Organism: Novibacillus thermophilus SG-1, genome GCF_002005165.1 (Bacilli); 3 of 12 orthologous groups of one pathway present.

- ArfB, 2-amino-5-formylamino-6-ribosylaminopyrimidin-4-one 5'-monophosphate deformylase (COG1402; EC 3.5.1.102): B0W44_RS08135 (WP_077719629.1, 246 aa)
  2-amino-5-formylamino-6-(5-phospho-D-ribosylamino)pyrimidin-4(3H)-one + H2O = 2,5-diamino-6-(1-D-ribosylamino)pyrimidin-4(3H)-one 5'-phosphate + formate + H(+)
- RibF1, FAD synthase (COG0196; EC 2.7.7.2): B0W44_RS14910 (WP_077720713.1, 315 aa)
  FMN + ATP + H(+) = FAD + diphosphate
- RibL, FAD synthase (COG0615; EC 2.7.7.2): B0W44_RS16330 (WP_077720949.1, 132 aa)
  FMN + ATP + H(+) = FAD + diphosphate
Not found in this genome: ribA (COG0807), gch3 (COG2429), RibD1 (COG0117), RibD2 (COG1985), RibB (COG0108), RibE (COG0054), RibC (COG0307), RibCA (COG1731), RifK (COG1339)

Pathway or system: Riboflavin/FAD biosynthesis.
